# hormone metabolism > jasmonate > synthesis-degradation

Organism: Eucalyptus grandis
Source: MapMan bin assignment (MapMan 3, Phytozome 201)

Genes assigned to this bin (1):
- jasmonic acid

Identifier: 17.7.1.1002
Parent bin: hormone metabolism > jasmonate > synthesis-degradation
